Alpha-ribazole biosynthesis in Acinetobacter gyllenbergii CIP 110306 = MTCC 11365

Class: Nucleoside biosynthesis. Proteins placed by automatic annotation (unreviewed entries).

Sub-pathway: alpha-ribazole from 5,6-dimethylbenzimidazole
Step 1 of 2: nicotinate-nucleotide--dimethylbenzimidazole phosphoribosyltransferase (EC 2.4.2.21). Genes: cobT (F957_01298, A0A829HJX0)
  5,6-dimethylbenzimidazole + nicotinate beta-D-ribonucleotide = alpha-ribazole 5'-phosphate + nicotinate + H(+) [RHEA:11196]
